A KEGG organism pathway
Organism: Trueperella bernardiae (Prokaryotes > Bacteria > Actinomycetota > Trueperella)
Projected from a reference pathway through KEGG orthologs, so not all of it need apply to this organism.

Reaction sequence 1
(1) IMP => Xanthosine 5'-phosphate. IMP + NAD+ + H2O <=> Xanthosine 5'-phosphate + NADH + H+ (R01130, EC 1.1.1.205). Catalysed by IMP dehydrogenase: guaB (QPC17_02305), QPC17_02315.
(2) Xanthosine 5'-phosphate => GMP. ATP + Xanthosine 5'-phosphate + Ammonia <=> AMP + Diphosphate + GMP (R01230, EC 6.3.5.2). Catalysed by GMP synthase (glutamine-hydrolysing): guaA (QPC17_02365), QPC17_04650. Alternatively: ATP + Xanthosine 5'-phosphate + L-Glutamine + H2O <=> AMP + Diphosphate + GMP + L-Glutamate (R01231, EC 6.3.5.2). Catalysed by GMP synthase (glutamine-hydrolysing): guaA, QPC17_04650.
(3) GMP <=> GDP. ATP + GMP <=> ADP + GDP (R00332, EC 2.7.4.8). Catalysed by guanylate kinase: gmk (QPC17_04245).
(4) GDP <=> GTP. ATP + GDP <=> ADP + GTP (R00330, EC 2.7.4.6). Catalysed by nucleoside-diphosphate kinase: ndk (QPC17_02885).

Reaction sequence 2
(1) IMP => N6-(1,2-Dicarboxyethyl)-AMP. GTP + IMP + L-Aspartate <=> GDP + Orthophosphate + N6-(1,2-Dicarboxyethyl)-AMP (R01135, EC 6.3.4.4). Catalysed by adenylosuccinate synthase: QPC17_07800.
(2) N6-(1,2-Dicarboxyethyl)-AMP => AMP. N6-(1,2-Dicarboxyethyl)-AMP <=> Fumarate + AMP (R01083, EC 4.3.2.2). Catalysed by adenylosuccinate lyase: purB (QPC17_09450).
(3) AMP <=> ADP. ATP + AMP <=> 2 ADP (R00127, EC 2.7.4.3). Catalysed by adenylate kinase: QPC17_02060.
(4) ADP <=> ATP. ATP + NDP <=> ADP + Nucleoside triphosphate (R00331, EC 2.7.4.6). Catalysed by nucleoside-diphosphate kinase: ndk.

Reaction sequence 3
(1) ADP => dADP. dADP + Thioredoxin disulfide + H2O <=> Thioredoxin + ADP (R02017, EC 1.17.4.1). Catalysed by ribonucleoside-diphosphate reductase alpha chain: nrdE (QPC17_00515), nrdE (QPC17_09035); ribonucleoside-diphosphate reductase beta chain: nrdF (QPC17_00510), nrdF (QPC17_09055).
(2) dADP <=> dATP. ATP + dADP <=> ADP + dATP (R01137, EC 2.7.4.6). Catalysed by nucleoside-diphosphate kinase: ndk.
(3) New starting compound: GDP => dGDP. dGDP + Thioredoxin disulfide + H2O <=> GDP + Thioredoxin (R02019, EC 1.17.4.1). Catalysed by ribonucleoside-diphosphate reductase alpha chain: nrdE; ribonucleoside-diphosphate reductase beta chain: nrdF.
(4) dGDP <=> dGTP. ATP + dGDP <=> ADP + dGTP (R01857, EC 2.7.4.6). Catalysed by nucleoside-diphosphate kinase: ndk.
(5) New starting compound: CDP => dCDP. dCDP + Thioredoxin disulfide + H2O <=> Thioredoxin + CDP (R02024, EC 1.17.4.1). Catalysed by ribonucleoside-diphosphate reductase alpha chain: nrdE; ribonucleoside-diphosphate reductase beta chain: nrdF.
(6) dCDP => dCTP. ATP + dCDP <=> ADP + dCTP (R02326, EC 2.7.4.6). Catalysed by nucleoside-diphosphate kinase: ndk.
(7) New starting compound: UDP => dUDP. dUDP + Thioredoxin disulfide + H2O <=> Thioredoxin + UDP (R02018, EC 1.17.4.1). Catalysed by ribonucleoside-diphosphate reductase alpha chain: nrdE; ribonucleoside-diphosphate reductase beta chain: nrdF.
(8) dUDP => dUTP. ATP + dUDP <=> ADP + dUTP (R02331, EC 2.7.4.6). Catalysed by nucleoside-diphosphate kinase: ndk.

Reaction sequence 4 (genes listed for only part of it)
(1) 5-Phospho-alpha-D-ribose 1-diphosphate + L-Glutamine => 5-Phosphoribosylamine. 5-Phosphoribosylamine + Diphosphate + L-Glutamate <=> L-Glutamine + 5-Phospho-alpha-D-ribose 1-diphosphate + H2O (R01072, EC 2.4.2.14). Catalysed by amidophosphoribosyltransferase: purF (QPC17_02265).
(2) 5-Phosphoribosylamine => 5'-Phosphoribosylglycinamide. ATP + 5-Phosphoribosylamine + Glycine <=> ADP + Orthophosphate + 5'-Phosphoribosylglycinamide (R04144, EC 6.3.4.13). Catalysed by phosphoribosylamine---glycine ligase: purD (QPC17_02280).
(3) 5'-Phosphoribosylglycinamide => 5'-Phosphoribosyl-N-formylglycinamide. 10-Formyltetrahydrofolate + 5'-Phosphoribosylglycinamide <=> Tetrahydrofolate + 5'-Phosphoribosyl-N-formylglycinamide (R04325, EC 2.1.2.2). Catalysed by phosphoribosylglycinamide formyltransferase 1: purN (QPC17_02275).
(4) 5'-Phosphoribosyl-N-formylglycinamide => 2-(Formamido)-N1-(5'-phosphoribosyl)acetamidine. ATP + 5'-Phosphoribosyl-N-formylglycinamide + L-Glutamine + H2O <=> ADP + Orthophosphate + 2-(Formamido)-N1-(5'-phosphoribosyl)acetamidine + L-Glutamate (R04463, EC 6.3.5.3). Catalysed by phosphoribosylformylglycinamidine synthase: QPC17_02285.
(5) 2-(Formamido)-N1-(5'-phosphoribosyl)acetamidine => Aminoimidazole ribotide. ATP + 2-(Formamido)-N1-(5'-phosphoribosyl)acetamidine <=> ADP + Orthophosphate + Aminoimidazole ribotide (R04208, EC 6.3.3.1). Catalysed by phosphoribosylformylglycinamidine cyclo-ligase: purM (QPC17_02270).
(6) Aminoimidazole ribotide => 5-Carboxyamino-1-(5-phospho-D-ribosyl)imidazole. Reaction R07404. No gene is listed for this step.
(7) 5-Carboxyamino-1-(5-phospho-D-ribosyl)imidazole <=> 1-(5-Phospho-D-ribosyl)-5-amino-4-imidazolecarboxylate (R07405, EC 5.4.99.18). Catalysed by 5-(carboxyamino)imidazole ribonucleotide mutase: purE (QPC17_02255).
(8) 1-(5-Phospho-D-ribosyl)-5-amino-4-imidazolecarboxylate <=> 1-(5'-Phosphoribosyl)-5-amino-4-(N-succinocarboxamide)-imidazole. ATP + 1-(5-Phospho-D-ribosyl)-5-amino-4-imidazolecarboxylate + L-Aspartate <=> ADP + Orthophosphate + 1-(5'-Phosphoribosyl)-5-amino-4-(N-succinocarboxamide)-imidazole (R04591, EC 6.3.2.6). Catalysed by phosphoribosylaminoimidazole-succinocarboxamide synthase: QPC17_02260, QPC17_07790.
(9) 1-(5'-Phosphoribosyl)-5-amino-4-(N-succinocarboxamide)-imidazole <=> 1-(5'-Phosphoribosyl)-5-amino-4-imidazolecarboxamide. 1-(5'-Phosphoribosyl)-5-amino-4-(N-succinocarboxamide)-imidazole <=> Fumarate + 1-(5'-Phosphoribosyl)-5-amino-4-imidazolecarboxamide (R04559, EC 4.3.2.2). Catalysed by adenylosuccinate lyase: purB.
(10) 1-(5'-Phosphoribosyl)-5-amino-4-imidazolecarboxamide => 1-(5'-Phosphoribosyl)-5-formamido-4-imidazolecarboxamide. 10-Formyltetrahydrofolate + 1-(5'-Phosphoribosyl)-5-amino-4-imidazolecarboxamide <=> Tetrahydrofolate + 1-(5'-Phosphoribosyl)-5-formamido-4-imidazolecarboxamide (R04560, EC 2.1.2.3). Catalysed by phosphoribosylaminoimidazolecarboxamide formyltransferase / IMP cyclohydrolase: purH (QPC17_02405).
(11) 1-(5'-Phosphoribosyl)-5-formamido-4-imidazolecarboxamide <=> IMP. IMP + H2O <=> 1-(5'-Phosphoribosyl)-5-formamido-4-imidazolecarboxamide (R01127, EC 3.5.4.10). Catalysed by phosphoribosylaminoimidazolecarboxamide formyltransferase / IMP cyclohydrolase: purH.

Reaction sequence 5 (genes listed for only part of it)
(1) AMP => IMP. Reaction R00181. No gene is listed for this step.
(2) IMP => Inosine. IMP + H2O <=> Inosine + Orthophosphate (R01126, EC 3.1.3.5). Catalysed by 5'-nucleotidase: QPC17_07780, QPC17_08760; 5'-nucleotidase: QPC17_02750.
(3) From the substrate of step 1: AMP => Adenosine. AMP + H2O <=> Adenosine + Orthophosphate (R00183, EC 3.1.3.5). Catalysed by 5'-nucleotidase: QPC17_07780, QPC17_08760; 5'-nucleotidase: QPC17_02750.
(4) Adenosine => Inosine. Adenosine + H2O <=> Inosine + Ammonia (R01560, EC 3.5.4.4). Catalysed by adenosine deaminase: QPC17_01850; purine-nucleoside/S-methyl-5'-thioadenosine phosphorylase / adenosine deaminase: QPC17_03400.
(5) Inosine <=> Hypoxanthine. Inosine + Orthophosphate <=> Hypoxanthine + alpha-D-Ribose 1-phosphate (R01863, EC 2.4.2.1). Catalysed by purine-nucleoside phosphorylase: QPC17_02615; purine-nucleoside phosphorylase: QPC17_05300; purine-nucleoside/S-methyl-5'-thioadenosine phosphorylase / adenosine deaminase: QPC17_03400.
(6) Hypoxanthine => Xanthine. Reaction R01768 or R01769. No gene is listed for this step.
(7) Xanthine => Urate. Reaction R02103 or R02107. No gene is listed for this step.

Reaction sequence 6 (genes listed for only part of it)
(1) GMP => Guanosine. GMP + H2O <=> Guanosine + Orthophosphate (R01227, EC 3.1.3.5). Catalysed by 5'-nucleotidase: QPC17_07780, QPC17_08760; 5'-nucleotidase: QPC17_02750.
(2) Guanosine <=> Guanine. Guanosine + Orthophosphate <=> Guanine + alpha-D-Ribose 1-phosphate (R02147, EC 2.4.2.1). Catalysed by purine-nucleoside phosphorylase: QPC17_02615; purine-nucleoside phosphorylase: QPC17_05300; purine-nucleoside/S-methyl-5'-thioadenosine phosphorylase / adenosine deaminase: QPC17_03400.
(3) Guanine => Xanthine. Reaction R01676. No gene is listed for this step.
(4) Xanthine => Urate. Reaction R02103 or R02107. No gene is listed for this step.

Further reactions
* D-Ribose 5-phosphate => 5-Phospho-alpha-D-ribose 1-diphosphate. ATP + D-Ribose 5-phosphate <=> AMP + 5-Phospho-alpha-D-ribose 1-diphosphate (R01049, EC 2.7.6.1). Catalysed by ribose-phosphate pyrophosphokinase: QPC17_00970.
* 1-(5'-Phosphoribosyl)-5-amino-4-imidazolecarboxamide <=> 5-Amino-4-imidazolecarboxyamide. 1-(5'-Phosphoribosyl)-5-amino-4-imidazolecarboxamide + Diphosphate <=> 5-Amino-4-imidazolecarboxyamide + 5-Phospho-alpha-D-ribose 1-diphosphate (R04378, EC 2.4.2.7). Catalysed by adenine phosphoribosyltransferase: QPC17_04090.
* Hypoxanthine => IMP. IMP + Diphosphate <=> Hypoxanthine + 5-Phospho-alpha-D-ribose 1-diphosphate (R01132, EC 2.4.2.8). Catalysed by hypoxanthine phosphoribosyltransferase: hpt (QPC17_07335).
* Adenine <=> Deoxyadenosine. Deoxyadenosine + Orthophosphate <=> Adenine + 2-Deoxy-D-ribose 1-phosphate (R02557, EC 2.4.2.1). Catalysed by purine-nucleoside phosphorylase: QPC17_02615; purine-nucleoside phosphorylase: QPC17_05300.
* dAMP <=> dADP. ATP + dAMP <=> ADP + dADP (R01547, EC 2.7.4.3). Catalysed by adenylate kinase: QPC17_02060.
* dAMP <=> Deoxyadenosine. dAMP + H2O <=> Deoxyadenosine + Orthophosphate (R02088, EC 3.1.3.5). Catalysed by 5'-nucleotidase: QPC17_07780, QPC17_08760; 5'-nucleotidase: QPC17_02750.
* Deoxyadenosine => Deoxyinosine. Deoxyadenosine + H2O <=> Deoxyinosine + Ammonia (R02556, EC 3.5.4.4). Catalysed by adenosine deaminase: QPC17_01850.
* Deoxyinosine <=> Hypoxanthine. Deoxyinosine + Orthophosphate <=> Hypoxanthine + 2-Deoxy-D-ribose 1-phosphate (R02748, EC 2.4.2.1). Catalysed by purine-nucleoside phosphorylase: QPC17_02615; purine-nucleoside phosphorylase: QPC17_05300.
* AMP <=> Adenine. AMP + Diphosphate <=> Adenine + 5-Phospho-alpha-D-ribose 1-diphosphate (R00190, EC 2.4.2.7). Catalysed by adenine phosphoribosyltransferase: QPC17_04090.
* Adenosine <=> Adenine. Adenosine + Orthophosphate <=> Adenine + alpha-D-Ribose 1-phosphate (R01561, EC 2.4.2.1). Catalysed by purine-nucleoside phosphorylase: QPC17_02615; purine-nucleoside phosphorylase: QPC17_05300; purine-nucleoside/S-methyl-5'-thioadenosine phosphorylase / adenosine deaminase: QPC17_03400.
* Xanthine => Xanthosine 5'-phosphate. Xanthosine 5'-phosphate + Diphosphate <=> Xanthine + 5-Phospho-alpha-D-ribose 1-diphosphate (R02142, EC 2.4.2.8). Catalysed by hypoxanthine phosphoribosyltransferase: hpt.
* Xanthosine 5'-phosphate => Xanthosine. Xanthosine 5'-phosphate + H2O <=> Xanthosine + Orthophosphate (R02719, EC 3.1.3.5). Catalysed by 5'-nucleotidase: QPC17_07780, QPC17_08760; 5'-nucleotidase: QPC17_02750.
* Xanthosine <=> Xanthine. Xanthosine + Orthophosphate <=> Xanthine + alpha-D-Ribose 1-phosphate (R02297, EC 2.4.2.1). Catalysed by purine-nucleoside phosphorylase: QPC17_02615; purine-nucleoside phosphorylase: QPC17_05300.
* ATP => 3',5'-Cyclic AMP. ATP <=> 3',5'-Cyclic AMP + Diphosphate (R00089, EC 4.6.1.1). Catalysed by adenylate cyclase: QPC17_01525.
* ATP => dATP. ATP + Formate <=> dATP + CO2 + H2O (R11634, EC 1.1.98.6). Catalysed by ribonucleoside-triphosphate reductase (formate): nrdD (QPC17_09190).
* Guanine => GMP. GMP + Diphosphate <=> Guanine + 5-Phospho-alpha-D-ribose 1-diphosphate (R01229, EC 2.4.2.8). Catalysed by hypoxanthine phosphoribosyltransferase: hpt.
* dGTP => dGMP. dGTP + H2O <=> dGMP + Diphosphate (R01855, EC 3.6.1.-). Catalysed by XTP/dITP diphosphohydrolase: rdgB (QPC17_05795).
* dGMP <=> Deoxyguanosine. dGMP + H2O <=> Deoxyguanosine + Orthophosphate (R01968, EC 3.1.3.5). Catalysed by 5'-nucleotidase: QPC17_07780, QPC17_08760; 5'-nucleotidase: QPC17_02750.
* dGMP <=> dGDP. ATP + dGMP <=> ADP + dGDP (R02090, EC 2.7.4.8). Catalysed by guanylate kinase: gmk.
* N6-Succino-2-amino-2'-deoxyadenylate => dZMP. N6-Succino-2-amino-2'-deoxyadenylate <=> dZMP + Fumarate (R12851, EC 4.3.2.2). Catalysed by adenylosuccinate lyase: purB.
* dZMP => dZDP. dZMP + ATP <=> dZDP + ADP (R12852, EC 2.7.4.8). Catalysed by guanylate kinase: gmk.
* dZDP => dZTP. dZDP + ATP <=> dZTP + ADP (R12853, EC 2.7.4.6). Catalysed by nucleoside-diphosphate kinase: ndk.
* Deoxyguanosine <=> Guanine. Deoxyguanosine + Orthophosphate <=> Guanine + 2-Deoxy-D-ribose 1-phosphate (R01969, EC 2.4.2.1). Catalysed by purine-nucleoside phosphorylase: QPC17_02615; purine-nucleoside phosphorylase: QPC17_05300.
* dGTP => Deoxyguanosine. dGTP + H2O <=> Deoxyguanosine + Triphosphate (R01856, EC 3.1.5.1). Catalysed by dGTPase: QPC17_03490.
* GTP => Guanosine 3'-diphosphate 5'-triphosphate. ATP + GTP <=> AMP + Guanosine 3'-diphosphate 5'-triphosphate (R00429, EC 2.7.6.5). Catalysed by GTP diphosphokinase / guanosine-3',5'-bis(diphosphate) 3'-diphosphatase: QPC17_04095.
* Guanosine 3'-diphosphate 5'-triphosphate <=> Guanosine 3',5'-bis(diphosphate). Guanosine 3'-diphosphate 5'-triphosphate + H2O <=> Guanosine 3',5'-bis(diphosphate) + Orthophosphate (R03409, EC 3.6.1.11, 3.6.1.40). Catalysed by exopolyphosphatase / guanosine-5'-triphosphate,3'-diphosphate pyrophosphatase: QPC17_01010.
* Guanosine 3',5'-bis(diphosphate) <=> GDP. Guanosine 3',5'-bis(diphosphate) + H2O <=> GDP + Diphosphate (R00336, EC 3.1.7.2). Catalysed by GTP diphosphokinase / guanosine-3',5'-bis(diphosphate) 3'-diphosphatase: QPC17_04095.
* GTP => 3',5'-Cyclic GMP. GTP <=> 3',5'-Cyclic GMP + Diphosphate (R00434, EC 4.6.1.1). Catalysed by adenylate cyclase: QPC17_01525.
* GTP => dGTP. GTP + Formate <=> dGTP + CO2 + H2O (R11633, EC 1.1.98.6). Catalysed by ribonucleoside-triphosphate reductase (formate): nrdD.
* IDP <=> ITP. ATP + IDP <=> ADP + ITP (R00722, EC 2.7.4.6). Catalysed by nucleoside-diphosphate kinase: ndk.
* ITP => IMP. ITP + H2O <=> IMP + Diphosphate (R00720, EC 3.6.1.66). Catalysed by XTP/dITP diphosphohydrolase: rdgB.
* alpha-D-Ribose 1-phosphate <=> D-Ribose 5-phosphate (R01057, EC 5.4.2.2). Catalysed by phosphoglucomutase: pgm (QPC17_09415).
* XTP => Xanthosine 5'-phosphate. XTP + H2O <=> Xanthosine 5'-phosphate + Diphosphate (R02720, EC 3.6.1.66). Catalysed by XTP/dITP diphosphohydrolase: rdgB.
* dIDP <=> dITP. ATP + dIDP <=> ADP + dITP (R03530, EC 2.7.4.6). Catalysed by nucleoside-diphosphate kinase: ndk.
* dITP => 2'-Deoxyinosine 5'-phosphate. dITP + H2O <=> 2'-Deoxyinosine 5'-phosphate + Diphosphate (R03531, EC 3.6.1.66). Catalysed by XTP/dITP diphosphohydrolase: rdgB.

Compounds on the reference map, across all species
ATP; ADP; CO2; Ammonia; AMP; GDP; Glycine; DNA; GTP; RNA; Glyoxylate; 3'-Phosphoadenylyl sulfate; Adenosine 3',5'-bisphosphate; Sulfate; L-Glutamine; ITP; Urea; IDP; D-Ribose 5-phosphate; 5-Phospho-alpha-D-ribose 1-diphosphate; IMP; dATP; GMP; Adenine; Carbamoyl phosphate; dADP; Oxalate; Adenosine; Adenylyl sulfate; Guanine; Hypoxanthine; dGTP; HCO3-; Inosine; ADP-ribose; Deoxyguanosine; dAMP; dGDP; dGMP; Urate; Xanthine; Guanosine; Allantoate; Deoxyadenosine; 3',5'-Cyclic AMP; (S)-Ureidoglycolate; alpha-D-Ribose 1-phosphate; Xanthosine 5'-phosphate; XTP; Oxalureate; 3',5'-Cyclic GMP; Guanosine 3',5'-bis(diphosphate); P1,P4-Bis(5'-adenosyl)tetraphosphate; P1,P4-Bis(5'-guanosyl) tetraphosphate; dIDP; dITP; 3'-AMP; Oxamate; Xanthosine; (S)-Ureidoglycine; (R)(-)-Allantoin; (S)-Allantoin; 2',3'-Cyclic AMP; N-Formiminoglycine; 5-Phosphoribosylamine; Aminoimidazole ribotide; Adenosine tetraphosphate; Inosine 5'-tetraphosphate; N6-(1,2-Dicarboxyethyl)-AMP; 5'-Phosphoribosylglycinamide; 5-Amino-4-imidazolecarboxyamide; 5'-Phosphoribosyl-N-formylglycinamide; P1,P4-Bis(5'-xanthosyl) tetraphosphate; Guanosine 3'-diphosphate 5'-triphosphate; 2-(Formamido)-N1-(5'-phosphoribosyl)acetamidine; 1-(5'-Phosphoribosyl)-5-amino-4-imidazolecarboxamide; 1-(5'-Phosphoribosyl)-5-formamido-4-imidazolecarboxamide; 1-(5-Phospho-D-ribosyl)-5-amino-4-imidazolecarboxylate; 1-(5'-Phosphoribosyl)-5-amino-4-(N-succinocarboxamide)-imidazole; 5-Aminoimidazole; Deoxyinosine; Urate-3-ribonucleoside; 5-Ureido-4-imidazole carboxylate; 5-Amino-4-imidazole carboxylate; Acetyl adenylate; Guanosine 3'-phosphate; 2',3'-Cyclic GMP; Imidazolone; 2'-Deoxyinosine 5'-phosphate; P1,P3-Bis(5'-adenosyl) triphosphate; 5'-Benzoylphosphoadenosine; 5'-Butyrylphosphoinosine; 5-Hydroxyisourate; 5-Hydroxy-2-oxo-4-ureido-2,5-dihydro-1H-imidazole-5-carboxylate; 5-Carboxyamino-1-(5-phospho-D-ribosyl)imidazole; N6-Succino-2-amino-2'-deoxyadenylate; dZMP; dZDP; dZTP; 8-Hydroxyadenine; 2,8-Dihydroxyadenine

Name of this pathway: Purine metabolism - Trueperella bernardiae
KEGG pathway tber00230
Class: Metabolism > Nucleotide metabolism

Modules complete in this genome
* Adenine ribonucleotide biosynthesis, IMP => ADP,ATP (M00049)
* Guanine ribonucleotide biosynthesis, IMP => GDP,GTP (M00050)
* Deoxyribonucleotide biosynthesis, ADP/GDP/CDP/UDP => dATP/dGTP/dCTP/dUTP (M00053)
* PRPP biosynthesis, ribose-5P => PRPP (M00005)

Related pathways
* Pentose phosphate pathway; Arginine biosynthesis; Alanine, aspartate and glutamate metabolism; Glycine, serine and threonine metabolism; Histidine metabolism; Glyoxylate and dicarboxylate metabolism; Thiamine metabolism; Riboflavin metabolism; Folate biosynthesis
